Organism: Leptospira weilii str. UI 13098. Proteins placed by automatic annotation (unreviewed entries).

Sub-pathway: prephenate from chorismate
Step 1 of 1: chorismate mutase (EC 5.4.99.5); prephenate dehydratase (EC 4.2.1.51). Genes: LEP1GSC108_2090 (M6Q5T1)
  chorismate = prephenate [RHEA:13897]
  prephenate + H(+) = 3-phenylpyruvate + CO2 + H2O [RHEA:21648]

Pathway: prephenate biosynthesis (metabolic intermediate biosynthesis) in Leptospira weilii str. UI 13098.
